Organism: Mus musculus (translated from human by orthology)
Evidence: text mining, prediction, high-throughput screens or automatic expansion of pathway diagrams; not curated as such by hand

Text-mined or predicted regulation:
- Transcription factors without a cited paper, each regulates transcription of [this gene product]: Cebpa, E2f4, Foxa1, Gata2, Gata3, Spi1 [PAZAR, DoRothEA confidence D]; E2f1, E2f2 [RegNetwork, TRED, DoRothEA confidence D]

Target: Btbd7
Identifier: Q8CFE5
Protein name: BTB/POZ domain-containing protein 7